KDO(2)-lipid A biosynthesis in Thermohalobaculum xanthum

Class: Glycolipid biosynthesis. Proteins placed by automatic annotation (unreviewed entries).

Other members. Genes: acpP (H0I76_00675, A0A8J7M3M6)
